Organism: Hyphomicrobium nitrativorans NL23. Proteins placed by automatic annotation (unreviewed entries).

Sub-pathway: AMP from ADP
Step 1 of 1: adenylate kinase (EC 2.7.4.3). Genes: adk (W911_13980, V5SH33)
  AMP + ATP = 2 ADP [RHEA:12973]

Sub-pathway: AMP from adenine
Step 1 of 1: adenine phosphoribosyltransferase (EC 2.4.2.7). Genes: apt (W911_17295, V5SFS7)
  AMP + diphosphate = 5-phospho-alpha-D-ribose 1-diphosphate + adenine [RHEA:16609]

Pathway: AMP biosynthesis via salvage pathway (purine metabolism) in Hyphomicrobium nitrativorans NL23.
